Organism: Cucumis sativus L.
Source: MapMan bin assignment (PLAZA 5.0)

Ligase (2):
CsaV3_3G031480, CsaV3_6G012710

Ligase (2):
CsaV3_2G033230, CsaV3_6G039980

Ligase (2):
CsaV3_3G014640, CsaV3_4G003190

Ligase (2):
CsaV3_1G012830, CsaV3_6G048760

Ligase (2):
CsaV3_2G008510, CsaV3_4G017540

Ligase (3):
CsaV3_5G011010, CsaV3_5G026430, CsaV3_2G011140

Ligase (1):
CsaV3_6G052840

Ligase heterodimer (2):
CsaV3_3G002020, CsaV3_1G003150

Ligase (3):
CsaV3_3G018830, CsaV3_4G003400, CsaV3_5G018610

Ligase (2):
CsaV3_3G047640, CsaV3_5G013970

Ligase (2):
CsaV3_5G015730 CsaV3_7G002750

Ligase (1):
CsaV3_1G039910

Ligase (2):
CsaV3_3G048470, CsaV3_5G014480

Ligase (2):
CsaV3_5G002780, CsaV3_4G004390

Ligase (2):
CsaV3_3G020830, CsaV3_5G005900

Ligase (3):
CsaV3_7G026620, CsaV3_1G039630, CsaV3_3G002710

Ligase (2):
CsaV3_3G046850, CsaV3_4G000020

Ligase (4):
CsaV3_UNG110800, CsaV3_UNG103770, CsaV3_5G021830, CsaV3_3G046200

Ligase (2):
CsaV3_2G014770 CsaV3_2G016280

Ligase (2):
CsaV3_1G038230, CsaV3_7G002150

Amidotransferase complex (4):
CsaV3_2G012380, CsaV3_2G012390, CsaV3_3G048400, CsaV3_6G037950

Ligase (2):
CsaV3_2G009270, CsaV3_6G008710

MapMan bin: Protein biosynthesis > aminoacyl-tRNA synthetase activities
Identifier: 17.2
Parent bin: Protein biosynthesis
Child terms with annotated genes: Protein biosynthesis > aminoacyl-tRNA synthetase activities > alanine-tRNA ligase (2); Protein biosynthesis > aminoacyl-tRNA synthetase activities > histidine-tRNA ligase (2); Protein biosynthesis > aminoacyl-tRNA synthetase activities > isoleucine-tRNA ligase (2); Protein biosynthesis > aminoacyl-tRNA synthetase activities > leucine-tRNA ligase (2); Protein biosynthesis > aminoacyl-tRNA synthetase activities > lysine-tRNA ligase (2); Protein biosynthesis > aminoacyl-tRNA synthetase activities > methionine-tRNA ligase (3); Protein biosynthesis > aminoacyl-tRNA synthetase activities > phenylalanine-tRNA ligase (1); Protein biosynthesis > aminoacyl-tRNA synthetase activities > phenylalanine-tRNA ligase heterodimer (2); Protein biosynthesis > aminoacyl-tRNA synthetase activities > proline-tRNA ligase (3); Protein biosynthesis > aminoacyl-tRNA synthetase activities > serine-tRNA ligase (2); Protein biosynthesis > aminoacyl-tRNA synthetase activities > threonine-tRNA ligase (2); Protein biosynthesis > aminoacyl-tRNA synthetase activities > arginine-tRNA ligase (1); Protein biosynthesis > aminoacyl-tRNA synthetase activities > tryptophan-tRNA ligase (2); Protein biosynthesis > aminoacyl-tRNA synthetase activities > tyrosine-tRNA ligase (2); Protein biosynthesis > aminoacyl-tRNA synthetase activities > valine-tRNA ligase (2); Protein biosynthesis > aminoacyl-tRNA synthetase activities > asparagine-tRNA ligase (3); Protein biosynthesis > aminoacyl-tRNA synthetase activities > aspartate-tRNA ligase (2); Protein biosynthesis > aminoacyl-tRNA synthetase activities > cysteine-tRNA ligase (4); Protein biosynthesis > aminoacyl-tRNA synthetase activities > glutamine-tRNA ligase (2); Protein biosynthesis > aminoacyl-tRNA synthetase activities > glutamate-tRNA ligase (2); Protein biosynthesis > aminoacyl-tRNA synthetase activities > glutamyl-tRNA-dependent amidotransferase complex (4); Protein biosynthesis > aminoacyl-tRNA synthetase activities > glycine-tRNA ligase (2)
